# Glycerophospholipid metabolism - Niastella koreensis
KEGG pathway nko00564
Organism: Niastella koreensis (Prokaryotes > Bacteria > Bacteroidota > Niastella)
The steps and any description are KEGG's general ones. This genome's genes are matched to them by orthology.
Class: Metabolism > Lipid metabolism

Phosphatidylethanolamine (PE) biosynthesis, PA => PS => PE (module M00093, complete in this genome)
Step 1: Phosphatidate => CDP-diacylglycerol. CTP + Phosphatidate <=> Diphosphate + CDP-diacylglycerol (R01799, EC 2.7.7.41). Catalysed by phosphatidate cytidylyltransferase: Niako_2301, Niako_6619.
Step 2: CDP-diacylglycerol => Phosphatidylserine. CDP-diacylglycerol + L-Serine <=> CMP + Phosphatidylserine (R01800, EC 2.7.8.8). Catalysed by CDP-diacylglycerol---serine O-phosphatidyltransferase: Niako_5469.
Step 3: Phosphatidylserine => Phosphatidylethanolamine. Phosphatidylserine <=> Phosphatidylethanolamine + CO2 (R02055, EC 4.1.1.65). Catalysed by phosphatidylserine decarboxylase: Niako_6621.

Further reactions
  1,2-Diacyl-sn-glycerol => Phosphatidate. ATP + 1,2-Diacyl-sn-glycerol <=> ADP + Phosphatidate (R02240, EC 2.7.1.107). Catalysed by diacylglycerol kinase (ATP): Niako_5659.
  Phosphatidylcholine => Choline phosphate + 1,2-Diacyl-sn-glycerol. Phosphatidylcholine + H2O <=> 1,2-Diacyl-sn-glycerol + Choline phosphate (R01312, EC 3.1.4.3). Catalysed by phospholipase C: Niako_1110, Niako_2857.
  sn-Glycero-3-phosphocholine => sn-Glycerol 3-phosphate + Choline. sn-Glycero-3-phosphocholine + H2O <=> Choline + sn-Glycerol 3-phosphate (R01030, EC 3.1.4.46). Catalysed by glycerophosphoryl diester phosphodiesterase: Niako_0722, Niako_3511, Niako_4560, Niako_7128.
  sn-Glycerol 3-phosphate <=> Glycerone phosphate. sn-Glycerol 3-phosphate + NAD+ <=> Glycerone phosphate + NADH + H+ (R00842, EC 1.1.1.94). Catalysed by glycerol-3-phosphate dehydrogenase (NAD(P)+): Niako_6847.
  1-Acyl-sn-glycerol 3-phosphate => Phosphatidate. Phosphatidate + CoA <=> 1-Acyl-sn-glycerol 3-phosphate + Acyl-CoA (R02241, EC 2.3.1.51). Catalysed by 1-acyl-sn-glycerol-3-phosphate acyltransferase: Niako_1225.
  sn-Glycerol 3-phosphate <=> Glycerone phosphate. sn-Glycerol 3-phosphate + NADP+ <=> Glycerone phosphate + NADPH + H+ (R00844, EC 1.1.1.94). Catalysed by glycerol-3-phosphate dehydrogenase (NAD(P)+): Niako_6847.
  sn-Glycerol 3-phosphate <=> Glycerone phosphate. sn-Glycerol 3-phosphate + FAD <=> Glycerone phosphate + FADH2 (R00848, EC 1.1.5.3). Catalysed by glycerol-3-phosphate dehydrogenase: Niako_0717.
  sn-Glycerol 3-phosphate => 1-Acyl-sn-glycerol 3-phosphate. Acyl phosphate + sn-Glycerol 3-phosphate <=> 1-Acyl-sn-glycerol 3-phosphate + Orthophosphate (R12241, EC 2.3.1.275). Catalysed by acyl phosphate:glycerol-3-phosphate acyltransferase: Niako_2633.
  Phosphatidylethanolamine => Ethanolamine phosphate + 1,2-Diacyl-sn-glycerol. Phosphatidylethanolamine + H2O <=> 1,2-Diacyl-sn-glycerol + Ethanolamine phosphate (R02052, EC 3.1.4.3). Catalysed by phospholipase C: Niako_1110, Niako_2857.
  Ethanolamine <=> Acetaldehyde. Ethanolamine <=> Acetaldehyde + Ammonia (R00749, EC 4.3.1.7). Catalysed by ethanolamine ammonia-lyase large subunit: Niako_0391; ethanolamine ammonia-lyase small subunit: Niako_0392.
  sn-Glycero-3-phosphoethanolamine => Ethanolamine + sn-Glycerol 3-phosphate. sn-Glycero-3-phosphoethanolamine + H2O <=> Ethanolamine + sn-Glycerol 3-phosphate (R01470, EC 3.1.4.46). Catalysed by glycerophosphoryl diester phosphodiesterase: Niako_0722, Niako_3511, Niako_4560, Niako_7128.
  CDP-diacylglycerol => Phosphatidylglycerophosphate. CDP-diacylglycerol + sn-Glycerol 3-phosphate <=> CMP + Phosphatidylglycerophosphate (R01801, EC 2.7.8.5). Catalysed by CDP-diacylglycerol---glycerol-3-phosphate 3-phosphatidyltransferase: Niako_2845.
  Phosphatidylglycerophosphate => Phosphatidylglycerol. Phosphatidylglycerophosphate + H2O <=> Phosphatidylglycerol + Orthophosphate (R02029, EC 3.1.3.27). Catalysed by phosphatidylglycerophosphatase A: Niako_1291.
  Phosphatidylglycerol => 1,2-Diacyl-sn-glycerol + 1,2-Diacyl-sn-glycerol. Phosphatidylglycerol + H2O <=> 1,2-Diacyl-sn-glycerol + sn-Glycerol 3-phosphate (R02027, EC 3.1.4.3). Catalysed by phospholipase C: Niako_1110, Niako_2857.
  CDP-diacylglycerol + Phosphatidylglycerol => Cardiolipin. Phosphatidylglycerol + CDP-diacylglycerol <=> Cardiolipin + CMP (R02030, EC 2.7.8.41). Catalysed by cardiolipin synthase (CMP-forming): Niako_2279.
  Phosphatidylglycerol => Cardiolipin. 2 Phosphatidylglycerol <=> Cardiolipin + Glycerol (R07390, EC 2.7.8.-). Catalysed by cardiolipin synthase A/B: Niako_3669.

Modules complete in this genome
  Phosphatidylethanolamine (PE) biosynthesis, PA => PS => PE (M00093)
